Cellular respiration > oxidative phosphorylation > NADH dehydrogenase complex > non-core modules > alpha subcomplex > component NDUFA3
Amborella trichopoda, MapMan bin assignment (PLAZA 5.0)

Identifier: 2.4.1.4.1.3
Parent bin: Cellular respiration > oxidative phosphorylation > NADH dehydrogenase complex > non-core modules > alpha subcomplex

Genes assigned to this bin (1):
- ATR0602G127
